MapMan bin: Protein biosynthesis > mRNA quality control > NMD Nonsense-Mediated Decay > eRF1-eRF3 aberrant mRNA detection complex > GTPase component eRF3
Species: Durio zibethinus
Database: MapMan bin assignment (PLAZA 5.0)
Identifier: 17.3.2.1.2
Parent bin: Protein biosynthesis > mRNA quality control > NMD Nonsense-Mediated Decay > eRF1-eRF3 aberrant mRNA detection complex

Genes assigned to this bin (1):
- Duzib084G0982
